Stutzerimonas stutzeri 19SMN4
=============================

Carbohydrate-active enzymes of this genome, by CAZy family (locus or protein name [GenBank protein]).
Taxonomy ID: 316
Lineage: cellular organisms; Bacteria; Pseudomonadati; Pseudomonadota; Gammaproteobacteria; Pseudomonadales; Pseudomonadaceae; Stutzerimonas; group; Stutzerimonas stutzeri subgroup; Stutzerimonas stutzeri
Glycoside Hydrolases (GH) in 35 proteins; GlycosylTransferases (GT) in 36 proteins; Carbohydrate Esterases (CE) in 2 proteins; Carbohydrate-Binding Modules (CBM) in 9 proteins

GH1
  UIB01_00345 [AHY40979.1]
GH3
  UIB01_07405 [AHY42313.1]
  UIB01_13370 [AHY43414.1]
GH5
  UIB01_08740 [AHY42565.1]
  UIB01_14810 [AHY43679.1]
GH13
  UIB01_11155 [AHY42998.1]
  UIB01_11150 [AHY42997.1]
  UIB01_00180 [AHY40948.1]
  UIB01_19155 [AHY44471.1]
  UIB01_17695 [AHY44199.1]
  UIB01_11215 [AHY43010.1]
  UIB01_19160 [AHY44472.1]
  UIB01_17725 [AHY44205.1]
GH13+CBM20
  UIB01_17735 [AHY44207.1]
GH19
  UIB01_15525 [AHY43814.1]
GH23
  UIB01_11910 [AHY43138.1]
  UIB01_06860 [AHY42223.1]
  UIB01_08775 [AHY42572.1]
  UIB01_05655 [AHY41994.1]
  UIB01_21105 [AHY44837.1]
GH23+CBM50+CBM50+CBM50
  UIB01_10705 [AHY42914.1]
GH37
  UIB01_01770 (TreF) [AHY41252.1]
GH39
  UIB01_13245 [AHY43389.1]
GH73
  UIB01_15065 [AHY43729.1]
GH77
  UIB01_11220 [AHY43011.1]
GH103
  UIB01_02360 [AHY41362.1]
  UIB01_02325 [AHY41355.1]
GH186
  UIB01_07410 (MdoG) [AHY42314.1]
GHnc
  UIB01_07950 [AHY42421.1]
  UIB01_02330 [AHY41356.1]
GT1
  UIB01_01880 [AHY41271.1]
GT2
  UIB01_13215 [AHY43383.1]
  UIB01_20290 [AHY44688.1]
  UIB01_20285 [AHY44687.1]
  UIB01_08715 [AHY42560.1]
  UIB01_07415 [AHY42315.1]
  UIB01_13275 [AHY43395.1]
  UIB01_18685 [AHY44383.1]
GT4
  UIB01_00335 [AHY40977.1]
  UIB01_14555 [AHY43633.1]
  UIB01_08655 [AHY42549.1]
  UIB01_13235 [AHY43387.1]
  UIB01_13260 [AHY43392.1]
  UIB01_02015 [AHY41297.1]
  UIB01_02050 [AHY41304.1]
  UIB01_13250 [AHY43390.1]
  UIB01_20275 [AHY44685.1]
GT5
  UIB01_11230 [AHY43013.1]
GT9
  UIB01_02005 [AHY41295.1]
  UIB01_02010 [AHY41296.1]
GT19
  UIB01_14305 [AHY43583.1]
GT20
  UIB01_16670 [AHY44021.1]
GT26
  UIB01_08710 [AHY42559.1]
GT28
  UIB01_04880 (MurG) [AHY41842.1]
GT30
  UIB01_02125 [AHY41316.1]
GT35
  UIB01_20045 [AHY44644.1]
  UIB01_12335 [AHY43219.1]
GT51
  UIB01_16820 [AHY44045.1]
  UIB01_01310 (MtgA) [AHY41163.1]
  UIB01_18820 [AHY44410.1]
GT84+GH189+GH94
  UIB01_13960 [AHY43516.1]
GT104
  UIB01_08535 [AHY42531.1]
GT119
  UIB01_04875 [AHY41841.1]
  UIB01_02320 [AHY41354.1]
GT121
  UIB01_02065 [AHY45062.1]
  UIB01_20280 [AHY44686.1]
CE4
  UIB01_05585 [AHY41980.1]
CE11
  UIB01_04910 [AHY41848.1]
CBM48+GH13
  UIB01_11205 [AHY43008.1]
  UIB01_11225 [AHY43012.1]
  UIB01_11160 [AHY42999.1]
CBM50
  UIB01_14195 [AHY43561.1]
  UIB01_00115 [AHY40935.1]
  UIB01_00560 [AHY41022.1]
  UIB01_02870 [AHY41457.1]